Pathway: Arginine and proline metabolism - Mycobacterium marseillense
KEGG pathway mmal00330
Organism: Mycobacterium marseillense (Prokaryotes > Bacteria > Actinomycetota > Mycobacterium)
Genes are placed on KEGG's reference pathway by orthology. The organism may not use every step.
Class: Metabolism > Amino acid metabolism

## Proline biosynthesis, glutamate => proline (module M00015, complete in this genome)
Step 1: L-Glutamate => L-Glutamyl 5-phosphate. ATP + L-Glutamate <=> ADP + L-Glutamyl 5-phosphate (R00239, EC 2.7.2.11). Catalysed by glutamate 5-kinase: CKJ54_07700.
Step 2: L-Glutamyl 5-phosphate => L-Glutamate 5-semialdehyde. L-Glutamate 5-semialdehyde + Orthophosphate + NADP+ <=> L-Glutamyl 5-phosphate + NADPH + H+ (R03313, EC 1.2.1.41). Catalysed by glutamate-5-semialdehyde dehydrogenase: CKJ54_07745.
Step 3: L-Glutamate 5-semialdehyde <=> (S)-1-Pyrroline-5-carboxylate. L-Glutamate 5-semialdehyde <=> (S)-1-Pyrroline-5-carboxylate + H2O (R03314). Non-enzymatic.
Step 4: (S)-1-Pyrroline-5-carboxylate <=> L-Proline. L-Proline + NADP+ <=> (S)-1-Pyrroline-5-carboxylate + NADPH + H+ (R01251, EC 1.5.1.2). Catalysed by pyrroline-5-carboxylate reductase: CKJ54_21615.

## Proline degradation, proline => glutamate (module M00970, complete in this genome)
Step 1: L-Proline => (S)-1-Pyrroline-5-carboxylate. L-Proline + Quinone <=> (S)-1-Pyrroline-5-carboxylate + Hydroquinone (R01253, EC 1.5.5.2). Catalysed by proline dehydrogenase: CKJ54_06025.
Step 2: (S)-1-Pyrroline-5-carboxylate <=> L-Glutamate 5-semialdehyde. L-Glutamate 5-semialdehyde <=> (S)-1-Pyrroline-5-carboxylate + H2O (R03314). Non-enzymatic.
Step 3: L-Glutamate 5-semialdehyde => L-Glutamate. L-Glutamate 5-semialdehyde + NADP+ + H2O <=> L-Glutamate + NADPH + H+ (R13148, EC 1.2.1.88). Catalysed by 1-pyrroline-5-carboxylate dehydrogenase: pruA (CKJ54_06020).

## Polyamine biosynthesis, arginine => agmatine => putrescine => spermidine (module M00133, partly present)
Step 1: L-Arginine => Agmatine. L-Arginine <=> Agmatine + CO2 (R00566, EC 4.1.1.19). Catalysed by arginine decarboxylase: CKJ54_08760.
Step 2: Agmatine => Putrescine. Reaction R01157. No gene is listed for this step.
Step 3: New starting compound: S-Adenosyl-L-methionine => S-Adenosylmethioninamine. Reaction R00178. No gene is listed for this step.
Step 4: S-Adenosylmethioninamine + Putrescine => Spermidine. S-Adenosylmethioninamine + Putrescine <=> 5'-Methylthioadenosine + Spermidine (R01920, EC 2.5.1.16). Catalysed by spermidine synthase: CKJ54_15465.

## GABA biosynthesis, eukaryotes, putrescine => GABA (module M00135, partly present)
Step 1: Putrescine => N-Acetylputrescine. Reaction R01156. No gene is listed for this step.
Step 2: N-Acetylputrescine => N4-Acetylaminobutanal. N-Acetylputrescine + H2O + Oxygen <=> N4-Acetylaminobutanal + Ammonia + Hydrogen peroxide (R04025, EC 1.4.3.4). Catalysed by monoamine oxidase: CKJ54_00815, CKJ54_18585, CKJ54_05650.
Step 3: N4-Acetylaminobutanal => 4-Acetamidobutanoate. N4-Acetylaminobutanal + NAD+ + H2O <=> 4-Acetamidobutanoate + NADH + H+ (R05050, EC 1.2.1.3). Catalysed by aldehyde dehydrogenase (NAD+): CKJ54_23180, CKJ54_23705, CKJ54_08065, CKJ54_24015, CKJ54_02960, CKJ54_07260, CKJ54_08205, CKJ54_04045, CKJ54_09500, CKJ54_05745, CKJ54_06070, CKJ54_09020.
Step 4: 4-Acetamidobutanoate => 4-Aminobutanoate. Reaction R01987. No gene is listed for this step.

## Further reactions
* (S)-1-Pyrroline-5-carboxylate <=> L-Proline. L-Proline + NAD+ <=> (S)-1-Pyrroline-5-carboxylate + NADH + H+ (R01248, EC 1.5.1.2). Catalysed by pyrroline-5-carboxylate reductase: CKJ54_21615.
* 4-Guanidinobutanamide => 4-Guanidinobutanoate. 4-Guanidinobutanamide + H2O <=> 4-Guanidinobutanoate + Ammonia (R03180, EC 3.5.1.4). Catalysed by amidase: CKJ54_16920, CKJ54_06380, CKJ54_08765, CKJ54_02850.
* 4-Aminobutyraldehyde => 4-Aminobutanoate. 4-Aminobutyraldehyde + NADP+ + H2O <=> 4-Aminobutanoate + NADPH + H+ (R01986, EC 1.2.1.3). Catalysed by aldehyde dehydrogenase (NAD+): CKJ54_23180, CKJ54_23705, CKJ54_08065, CKJ54_24015, CKJ54_02960, CKJ54_07260, CKJ54_08205, CKJ54_04045, CKJ54_09500, CKJ54_05745, CKJ54_06070, CKJ54_09020.
* 4-Aminobutyraldehyde => 4-Aminobutanoate. 4-Aminobutyraldehyde + NAD+ + H2O <=> 4-Aminobutanoate + NADH + H+ (R02549, EC 1.2.1.3). Catalysed by aldehyde dehydrogenase (NAD+): CKJ54_23180, CKJ54_23705, CKJ54_08065, CKJ54_24015, CKJ54_02960, CKJ54_07260, CKJ54_08205, CKJ54_04045, CKJ54_09500, CKJ54_05745, CKJ54_06070, CKJ54_09020.
* Creatinine => N-Methylhydantoin. Creatinine + H2O <=> N-Methylhydantoin + Ammonia (R02922, EC 3.5.4.21). Catalysed by cytosine/creatinine deaminase: CKJ54_09705.
* L-Glutamate 5-semialdehyde => L-Glutamate. L-Glutamate 5-semialdehyde + NAD+ + H2O <=> L-Glutamate + NADH + H+ (R00245, EC 1.2.1.88). Catalysed by 1-pyrroline-5-carboxylate dehydrogenase: pruA.
* (S)-1-Pyrroline-5-carboxylate => L-Glutamate. (S)-1-Pyrroline-5-carboxylate + NAD+ + 2 H2O <=> L-Glutamate + NADH + H+ (R00707, EC 1.2.1.88). Catalysed by 1-pyrroline-5-carboxylate dehydrogenase: pruA.
* L-1-Pyrroline-3-hydroxy-5-carboxylate => Hydroxyproline. Hydroxyproline + NAD+ <=> L-1-Pyrroline-3-hydroxy-5-carboxylate + NADH + H+ (R03291, EC 1.5.1.2). Catalysed by pyrroline-5-carboxylate reductase: CKJ54_21615.
* L-1-Pyrroline-3-hydroxy-5-carboxylate => Hydroxyproline. Hydroxyproline + NADP+ <=> L-1-Pyrroline-3-hydroxy-5-carboxylate + NADPH + H+ (R03293, EC 1.5.1.2). Catalysed by pyrroline-5-carboxylate reductase: CKJ54_21615.
* L-4-Hydroxyglutamate semialdehyde => L-erythro-4-Hydroxyglutamate. L-erythro-4-Hydroxyglutamate + NADH + H+ <=> L-4-Hydroxyglutamate semialdehyde + NAD+ + H2O (R05051, EC 1.2.1.88). Catalysed by 1-pyrroline-5-carboxylate dehydrogenase: pruA.
* L-1-Pyrroline-3-hydroxy-5-carboxylate => L-erythro-4-Hydroxyglutamate. L-1-Pyrroline-3-hydroxy-5-carboxylate + NAD+ + 2 H2O <=> L-erythro-4-Hydroxyglutamate + NADH + H+ (R04444, EC 1.2.1.88). Catalysed by 1-pyrroline-5-carboxylate dehydrogenase: pruA.
* L-1-Pyrroline-3-hydroxy-5-carboxylate => L-erythro-4-Hydroxyglutamate. L-1-Pyrroline-3-hydroxy-5-carboxylate + NADP+ + 2 H2O <=> L-erythro-4-Hydroxyglutamate + NADPH + H+ (R04445, EC 1.2.1.88). Catalysed by 1-pyrroline-5-carboxylate dehydrogenase: pruA.
* D-Proline => 1-Pyrroline-2-carboxylate. D-Proline + Oxygen <=> 1-Pyrroline-2-carboxylate + Hydrogen peroxide (R02894, EC 1.4.3.3). Catalysed by D-amino-acid oxidase: CKJ54_11870.
* Peptide => L-Proline. Peptide + H2O <=> L-Proline + Peptide (R00135, EC 3.4.11.5). Catalysed by proline iminopeptidase: CKJ54_03625.

## Modules complete in this genome
* Proline biosynthesis, glutamate => proline (M00015)
* Proline degradation, proline => glutamate (M00970)
